Organism: Fructilactobacillus florum 8D. Proteins placed by automatic annotation (unreviewed entries).

Sub-pathway: (S)-lactate from pyruvate
Step 1 of 1: L-lactate dehydrogenase (EC 1.1.1.27). Genes: ldh (B808_307, W9EFD0)
  (S)-lactate + NAD(+) = pyruvate + NADH + H(+) [RHEA:23444]

Pathway: pyruvate fermentation to lactate (fermentation) in Fructilactobacillus florum 8D.
